guanosine deoxyribonucleotides de novo biosynthesis II

Organism: Lactococcus lactis 1064-C11
Source: Lactococcus_lactis_1064_C11_PGDB PathoLogic 1.0 (computationally predicted pathway/genome database)

Steps:
1. GDP + a reduced thioredoxin => dGDP + an oxidized thioredoxin + H2O (EC 1.17.4.1; GDPREDUCT-RXN)
   enzyme: Ribonucleoside-diphosphate reductase subunit alpha 1, encoded by nrdE1 (PPHIGDPK_00288)
   enzyme: Ribonucleoside-diphosphate reductase subunit beta nrdF2, encoded by nrdF2 (PPHIGDPK_00289)
2. GDP + a reduced NrdH glutaredoxin-like protein => dGDP + an oxidized NrdH glutaredoxin-like protein + H2O (EC 1.17.4.1; RXN0-748)
   enzyme: Ribonucleoside-diphosphate reductase subunit alpha 1, encoded by nrdE1 (PPHIGDPK_00288)
   enzyme: Ribonucleoside-diphosphate reductase subunit beta nrdF2, encoded by nrdF2 (PPHIGDPK_00289)
3. ATP + dGDP => ADP + dGTP (EC 2.7.4.6; DGDPKIN-RXN)
   no enzyme is linked to this step in the database
   follows step 1
4. formate + GTP + H+ => dGTP + CO2 + H2O (EC 1.1.98.6; RXN0-746)
   enzyme: Anaerobic ribonucleoside-triphosphate reductase, encoded by nrdD (PPHIGDPK_01073)

Genes (3): nrdE1, nrdF2, nrdD

Identifier: PWY-7222
Pathway class: Guanosine Deoxyribonucleotide De Novo Biosynthesis
Part of: superpathway of guanosine nucleotides de novo biosynthesis II
Linked pathways: GDP -> guanosine ribonucleotides de novo biosynthesis; GTP -> guanosine ribonucleotides de novo biosynthesis
Evidence: computational
